Peptidoglycan biosynthesis - Corynebacterium diphtheriae HC03
KEGG pathway cdr00550
Organism: Corynebacterium diphtheriae HC03 (Prokaryotes > Bacteria > Actinomycetota > Corynebacterium)
Projected from a reference pathway through KEGG orthologs, so not all of it need apply to this organism.
Class: Metabolism > Glycan biosynthesis and metabolism

Peptidoglycan is a macromolecule made of long aminosugar strands cross-linked by short peptides. It forms the cell wall in bacteria surrounding the cytoplasmic membrane. The glycan strands are typically comprised of repeating N-acetylglucosamine (GlcNAc) and N-acetylmuramic acid (MurNAc) disaccharides. Each MurNAc is linked to a peptide of three to five amino acid residues. Disaccharide subunits are first assembled on the cytoplasmic side of the bacterial membrane on a polyisoprenoid anchor (lipid I and II). Polymerization of disaccharide subunits by transglycosylases and cross-linking of glycan strands by transpeptidases occur on the other side of the membrane. Bacterial cell wall biosynthesis inhibitors form a major class of antibiotics.

Reactions
  UDP-N-acetyl-alpha-D-glucosamine => UDP-N-acetyl-3-(1-carboxyvinyl)-D-glucosamine. Phosphoenolpyruvate + UDP-N-acetyl-alpha-D-glucosamine <=> UDP-N-acetyl-3-(1-carboxyvinyl)-D-glucosamine + Orthophosphate (R00660, EC 2.5.1.7). Catalysed by UDP-N-acetylglucosamine 1-carboxyvinyltransferase: murA (CDHC03_1769).
  UDP-N-acetyl-3-(1-carboxyvinyl)-D-glucosamine => UDP-N-acetylmuramate. UDP-N-acetylmuramate + NAD+ <=> UDP-N-acetyl-3-(1-carboxyvinyl)-D-glucosamine + NADH + H+ (R03191, EC 1.3.1.98). Catalysed by UDP-N-acetylmuramate dehydrogenase: murB (CDHC03_0313).
  UDP-N-acetylmuramate => UDP-N-acetylmuramoyl-L-alanine. ATP + UDP-N-acetylmuramate + L-Alanine <=> ADP + Orthophosphate + UDP-N-acetylmuramoyl-L-alanine (R03193, EC 6.3.2.8). Catalysed by UDP-N-acetylmuramate--alanine ligase: murC (CDHC03_1509).
  UDP-N-acetylmuramoyl-L-alanine => UDP-N-acetylmuramoyl-L-alanyl-D-glutamate. ATP + UDP-N-acetylmuramoyl-L-alanine + D-Glutamate <=> ADP + Orthophosphate + UDP-N-acetylmuramoyl-L-alanyl-D-glutamate (R02783, EC 6.3.2.9). Catalysed by UDP-N-acetylmuramoylalanine--D-glutamate ligase: murD (CDHC03_1512).
  UDP-N-acetylmuramoyl-L-alanyl-gamma-D-glutamyl-L-lysine + D-Alanyl-D-alanine => UDPMurNAc(oyl-L-Ala-D-gamma-Glu-L-Lys-D-Ala-D-Ala). ATP + UDP-N-acetylmuramoyl-L-alanyl-gamma-D-glutamyl-L-lysine + D-Alanyl-D-alanine <=> ADP + Orthophosphate + UDPMurNAc(oyl-L-Ala-D-gamma-Glu-L-Lys-D-Ala-D-Ala) (R04573, EC 6.3.2.10). Catalysed by UDP-N-acetylmuramoyl-tripeptide--D-alanyl-D-alanine ligase: murF (CDHC03_1514).
  UDPMurNAc(oyl-L-Ala-D-gamma-Glu-L-Lys-D-Ala-D-Ala) + di-trans,poly-cis-Undecaprenyl phosphate => MurAc(oyl-L-Ala-D-gamma-Glu-L-Lys-D-Ala-D-Ala)-diphospho-undecaprenol. UDPMurNAc(oyl-L-Ala-D-gamma-Glu-L-Lys-D-Ala-D-Ala) + di-trans,poly-cis-Undecaprenyl phosphate <=> UMP + MurAc(oyl-L-Ala-D-gamma-Glu-L-Lys-D-Ala-D-Ala)-diphospho-undecaprenol (R05629, EC 2.7.8.13). Catalysed by phospho-N-acetylmuramoyl-pentapeptide-transferase: mraY (CDHC03_1513).
  MurAc(oyl-L-Ala-D-gamma-Glu-L-Lys-D-Ala-D-Ala)-diphospho-undecaprenol => Undecaprenyl-diphospho-N-acetylmuramoyl-(N-acetylglucosamine)-L-alanyl-gamma-D-glutamyl-L-lysyl-D-alanyl-D-alanine. MurAc(oyl-L-Ala-D-gamma-Glu-L-Lys-D-Ala-D-Ala)-diphospho-undecaprenol + UDP-N-acetyl-alpha-D-glucosamine <=> Undecaprenyl-diphospho-N-acetylmuramoyl-(N-acetylglucosamine)-L-alanyl-gamma-D-glutamyl-L-lysyl-D-alanyl-D-alanine + UDP (R05662, EC 2.4.1.227). Catalysed by UDP-N-acetylglucosamine--N-acetylmuramyl-(pentapeptide) pyrophosphoryl-undecaprenol N-acetylglucosamine transferase: murG (CDHC03_1510).
  Undecaprenyl-diphospho-N-acetylmuramoyl-(N-acetylglucosamine)-L-alanyl-gamma-D-glutamyl-L-lysyl-D-alanyl-D-alanine => Undecaprenyl-diphospho-N-acetylmuramoyl-(N-acetylglucosamine)-L-alanyl-D-isoglutaminyl-L-lysyl-D-alanyl-D-alanine. ATP + Undecaprenyl-diphospho-N-acetylmuramoyl-(N-acetylglucosamine)-L-alanyl-gamma-D-glutamyl-L-lysyl-D-alanyl-D-alanine + Ammonia <=> ADP + Orthophosphate + Undecaprenyl-diphospho-N-acetylmuramoyl-(N-acetylglucosamine)-L-alanyl-D-isoglutaminyl-L-lysyl-D-alanyl-D-alanine (R05030, EC 6.3.5.13). Catalysed by lipid II isoglutaminyl synthase (glutamine-hydrolysing): CDHC03_0195; lipid II isoglutaminyl synthase (glutamine-hydrolysing): CDHC03_0196.
  UDP-N-acetylmuramoyl-L-alanyl-D-glutamate => UDP-N-acetylmuramoyl-L-alanyl-gamma-D-glutamyl-meso-2,6-diaminopimelate. ATP + UDP-N-acetylmuramoyl-L-alanyl-D-glutamate + meso-2,6-Diaminoheptanedioate <=> ADP + Orthophosphate + UDP-N-acetylmuramoyl-L-alanyl-gamma-D-glutamyl-meso-2,6-diaminopimelate (R02788, EC 6.3.2.13). Catalysed by UDP-N-acetylmuramoyl-L-alanyl-D-glutamate--2,6-diaminopimelate ligase: murE (CDHC03_1515).
  UDP-N-acetylmuramoyl-L-alanyl-gamma-D-glutamyl-meso-2,6-diaminopimelate + D-Alanyl-D-alanine => UDP-N-acetylmuramoyl-L-alanyl-D-glutamyl-6-carboxy-L-lysyl-D-alanyl-D-alanine. ATP + UDP-N-acetylmuramoyl-L-alanyl-gamma-D-glutamyl-meso-2,6-diaminopimelate + D-Alanyl-D-alanine <=> ADP + Orthophosphate + UDP-N-acetylmuramoyl-L-alanyl-D-glutamyl-6-carboxy-L-lysyl-D-alanyl-D-alanine (R04617, EC 6.3.2.10). Catalysed by UDP-N-acetylmuramoyl-tripeptide--D-alanyl-D-alanine ligase: murF.
  UDP-N-acetylmuramoyl-L-alanyl-D-glutamyl-6-carboxy-L-lysyl-D-alanyl-D-alanine + di-trans,poly-cis-Undecaprenyl phosphate => Undecaprenyl-diphospho-N-acetylmuramoyl-L-alanyl-D-glutamyl-meso-2,6-diaminopimeloyl-D-alanyl-D-alanine. UDP-N-acetylmuramoyl-L-alanyl-D-glutamyl-6-carboxy-L-lysyl-D-alanyl-D-alanine + di-trans,poly-cis-Undecaprenyl phosphate <=> UMP + Undecaprenyl-diphospho-N-acetylmuramoyl-L-alanyl-D-glutamyl-meso-2,6-diaminopimeloyl-D-alanyl-D-alanine (R05630, EC 2.7.8.13). Catalysed by phospho-N-acetylmuramoyl-pentapeptide-transferase: mraY.
  Undecaprenyl-diphospho-N-acetylmuramoyl-L-alanyl-D-glutamyl-meso-2,6-diaminopimeloyl-D-alanyl-D-alanine => Undecaprenyl-diphospho-N-acetylmuramoyl-(N-acetylglucosamine)-L-alanyl-D-glutamyl-meso-2,6-diaminopimeloyl-D-alanyl-D-alanine. Undecaprenyl-diphospho-N-acetylmuramoyl-L-alanyl-D-glutamyl-meso-2,6-diaminopimeloyl-D-alanyl-D-alanine + UDP-N-acetyl-alpha-D-glucosamine <=> Undecaprenyl-diphospho-N-acetylmuramoyl-(N-acetylglucosamine)-L-alanyl-D-glutamyl-meso-2,6-diaminopimeloyl-D-alanyl-D-alanine + UDP (R05032, EC 2.4.1.227). Catalysed by UDP-N-acetylglucosamine--N-acetylmuramyl-(pentapeptide) pyrophosphoryl-undecaprenol N-acetylglucosamine transferase: murG.
  UDP-N-acetyl-3-(1-carboxyvinyl)-D-glucosamine => UDP-N-acetylmuramate. UDP-N-acetylmuramate + NADP+ <=> UDP-N-acetyl-3-(1-carboxyvinyl)-D-glucosamine + NADPH + H+ (R03192, EC 1.3.1.98). Catalysed by UDP-N-acetylmuramate dehydrogenase: murB.
  D-Alanine <=> D-Alanyl-D-alanine. ATP + 2 D-Alanine <=> ADP + Orthophosphate + D-Alanyl-D-alanine (R01150, EC 6.3.2.4). Catalysed by D-alanine-D-alanine ligase: ddl (CDHC03_1036).
  trans,trans-Farnesyl diphosphate => di-trans,poly-cis-Undecaprenyl diphosphate. trans,trans-Farnesyl diphosphate + 8 Isopentenyl diphosphate <=> di-trans,poly-cis-Undecaprenyl diphosphate + 8 Diphosphate (R06447, EC 2.5.1.31). Catalysed by undecaprenyl diphosphate synthase: CDHC03_1610.
  di-trans,poly-cis-Undecaprenyl diphosphate => di-trans,poly-cis-Undecaprenyl phosphate. di-trans,poly-cis-Undecaprenyl diphosphate + H2O <=> di-trans,poly-cis-Undecaprenyl phosphate + Orthophosphate (R05627, EC 3.6.1.27). Catalysed by undecaprenyl-diphosphatase: CDHC03_1165.

Other genes on the map
  pbp2A (CDHC03_0049): putative secreted penicillin-binding protein 2 [K05364]
  CDHC03_0562: D-alanyl-D-alanine carboxypeptidase [K07258; EC 3.4.16.4]
  pbp2C (CDHC03_1516): putative penicillin-binding protein 2 [K03587; EC 3.4.16.4]
  CDHC03_1879: putative D-Ala D-Ala carboxypeptidase [K07259; EC 3.4.16.4, 3.4.21.-]

Compounds on the reference map, across all species
UDP-N-acetyl-alpha-D-glucosamine; D-Alanine; trans,trans-Farnesyl diphosphate; UDP-N-acetylmuramoyl-L-alanyl-D-glutamate; D-Alanyl-D-alanine; UDP-N-acetylmuramate; UDP-N-acetylmuramoyl-L-alanine; di-trans,poly-cis-Undecaprenyl diphosphate; UDP-N-acetyl-3-(1-carboxyvinyl)-D-glucosamine; UDPMurNAc(oyl-L-Ala-D-gamma-Glu-L-Lys-D-Ala-D-Ala); MurAc(oyl-L-Ala-D-gamma-Glu-L-Lys-D-Ala-D-Ala)-diphospho-undecaprenol; UDP-N-acetylmuramoyl-L-alanyl-gamma-D-glutamyl-meso-2,6-diaminopimelate; UDP-N-acetylmuramoyl-L-alanyl-D-glutamyl-6-carboxy-L-lysyl-D-alanyl-D-alanine; UDP-N-acetylmuramoyl-L-alanyl-gamma-D-glutamyl-L-lysine; Undecaprenyl-diphospho-N-acetylmuramoyl-(N-acetylglucosamine)-L-alanyl-gamma-D-glutamyl-L-lysyl-D-alanyl-D-alanine; Undecaprenyl-diphospho-N-acetylmuramoyl-(N-acetylglucosamine)-L-alanyl-D-isoglutaminyl-L-lysyl-D-alanyl-D-alanine; Undecaprenyl-diphospho-N-acetylmuramoyl-(N-acetylglucosamine)-L-alanyl-D-isoglutaminyl-L-lysyl-(glycyl)5-D-alanyl-D-alanine; Crosslinked peptidoglycan; Undecaprenyl-diphospho-N-acetylmuramoyl-L-alanyl-D-glutamyl-meso-2,6-diaminopimeloyl-D-alanyl-D-alanine; Undecaprenyl-diphospho-N-acetylmuramoyl-(N-acetylglucosamine)-L-alanyl-D-glutamyl-meso-2,6-diaminopimeloyl-D-alanyl-D-alanine; Undecaprenyl-diphospho-N-acetylmuramoyl-(N-acetylglucosamine)-L-alanyl-D-isoglutaminyl-L-lysyl-(glycyl)-D-alanyl-D-alanine; Undecaprenyl-diphospho-N-acetylmuramoyl-(N-acetylglucosamine)-L-alanyl-D-isoglutaminyl-L-lysyl-(glycyl)3-D-alanyl-D-alanine; Undecaprenyl-diphospho-N-acetylmuramoyl-(N-acetylglucosamine)-L-alanyl-gamma-D-glutamyl-L-lysyl-(L-alanyl-L-alanyl)-D-alanyl-D-alanine; Undecaprenyl-diphospho-N-acetylmuramoyl-(N-acetylglucosamine)-L-alanyl-gamma-D-glutamyl-L-lysyl-(L-alanyl)-D-alanyl-D-alanine; di-trans,poly-cis-Undecaprenyl phosphate; di-trans,poly-cis-Undecaprenol; UDP-N-acetyl-alpha-D-muramoyl-L-alanyl-L-glutamate

Related pathways
  D-Amino acid metabolism; Amino sugar and nucleotide sugar metabolism; Terpenoid backbone biosynthesis
